# Cell wall organisation > hemicellulose > xyloglucan > modification and degradation > xyloglucan O-acetyltransferase (AXY9)

Organism: Saccharum spontaneum
Source: MapMan bin assignment (PLAZA 5.0)

Genes assigned to this bin (2):
- Sspon.01G0007580-1A
- Sspon.01G0007580-2B

Identifier: 21.2.1.2.1
Parent bin: Cell wall organisation > hemicellulose > xyloglucan > modification and degradation
